Phosphatidylserine biosynthesis in Psilopogon haemacephalus

Class: Phospholipid metabolism. Proteins placed by automatic annotation (unreviewed entries).

Member: L-serine-phosphatidylethanolamine phosphatidyltransferase (EC 2.7.8.29). Genes: Ptdss1 (PSIHAE_R01481, A0A7K9BW15)
  a 1,2-diacyl-sn-glycero-3-phosphoethanolamine + L-serine = a 1,2-diacyl-sn-glycero-3-phospho-L-serine + ethanolamine [RHEA:27606]
  a 1,2-diacyl-sn-glycero-3-phosphocholine + L-serine = a 1,2-diacyl-sn-glycero-3-phospho-L-serine + choline [RHEA:45088]
